Tetrahydrofolate interconversion in Streptomyces himalayensis subsp. aureolus

Class: One-carbon metabolism. Proteins placed by automatic annotation (unreviewed entries).

Member: glycine hydroxymethyltransferase (EC 2.1.2.1). Genes: glyA (H1V43_08995, A0A7W2CYP4), glyA (H1V43_15185, A0A7W2D0Y0), glyA (H1V43_14705, A0A7W2HG80)
  (6R)-5,10-methylene-5,6,7,8-tetrahydrofolate + glycine + H2O = (6S)-5,6,7,8-tetrahydrofolate + L-serine [RHEA:15481]
Member: methylenetetrahydrofolate reductase (NADH) (EC 1.5.1.54); methylenetetrahydrofolate reductase [NAD(P)H] (EC 1.5.1.20). Genes: metF (H1V43_01865, A0A7W2HDQ1)
  (6S)-5-methyl-5,6,7,8-tetrahydrofolate + NAD(+) = (6R)-5,10-methylene-5,6,7,8-tetrahydrofolate + NADH + H(+) [RHEA:19821]
Member: methylenetetrahydrofolate dehydrogenase (NADP(+)) (EC 1.5.1.5); methenyltetrahydrofolate cyclohydrolase (EC 3.5.4.9). Genes: folD (H1V43_08865, A0A7W2CYP5), folD (H1V43_24050, A0A7W2D4K9)
  (6R)-5,10-methylene-5,6,7,8-tetrahydrofolate + NADP(+) = (6R)-5,10-methenyltetrahydrofolate + NADPH [RHEA:22812]
  (6R)-5,10-methenyltetrahydrofolate + H2O = (6R)-10-formyltetrahydrofolate + H(+) [RHEA:23700]
Member: methenyltetrahydrofolate cyclohydrolase (EC 3.5.4.9); methylenetetrahydrofolate dehydrogenase (NADP(+)) (EC 1.5.1.5). Genes: folD (H1V43_15720, A0A7W2D139)
  (6R)-5,10-methenyltetrahydrofolate + H2O = (6R)-10-formyltetrahydrofolate + H(+) [RHEA:23700]
  (6R)-5,10-methylene-5,6,7,8-tetrahydrofolate + NADP(+) = (6R)-5,10-methenyltetrahydrofolate + NADPH [RHEA:22812]
